Viral life cycle - HIV-1 - Natrinema pellirubrum
KEGG pathway npe03250
Organism: Natrinema pellirubrum (Prokaryotes > Archaea > Methanobacteriota > Natrinema)
Projected from a reference pathway through KEGG orthologs, so not all of it need apply to this organism.
Class: Genetic Information Processing > Information processing in viruses

Genes:
- Natpe_3577: peptidyl-prolyl cis-trans isomerase (rotamase) - cyclophilin family [K03767; EC 5.2.1.8]
- Natpe_0549: DNA-directed RNA polymerase, subunit E' [K15171]
- Natpe_2053: ribosomal protein L24p/L26e, archaeal [K15172]
